Organism: Thellungiella parvula
Source: PlantRegMap
Method: promoter motif matches that lie in conserved elements or pass the FunTFBS conservation filter

Targets with a functional binding site (FunTFBS) (4):
Tp1g06630, Tp5g24380, Tp6g20900, Tp6g41170

Targets with a motif in a conserved element (137):
Tp1g02030, Tp1g04610, Tp1g04700, Tp1g07360, Tp1g07940, Tp1g11340, Tp1g14390, Tp1g14560, Tp1g15250, Tp1g15370, Tp1g15960, Tp1g16920, Tp1g17960, Tp1g18580, Tp1g19000, Tp1g23970, Tp1g26180, Tp1g26890, Tp1g26900, Tp1g27080, Tp1g29610, Tp1g32030, Tp2g00270, Tp2g01190, Tp2g02240,
Tp2g04520, Tp2g13350, Tp2g13500, Tp2g15230, Tp2g19200, Tp2g19820, Tp2g22740, Tp2g23640, Tp2g24650, Tp2g24680, Tp2g24740, Tp3g00400, Tp3g01460, Tp3g01860, Tp3g02660, Tp3g07830, Tp3g08110, Tp3g10680, Tp3g11540, Tp3g14810, Tp3g15610, Tp3g16220, Tp3g16550, Tp3g18010, Tp3g18680,
Tp3g23480, Tp3g28970, Tp3g31130, Tp3g33500, Tp4g03960, Tp4g05550, Tp4g10220, Tp4g10730, Tp4g12670, Tp4g15510, Tp4g15520, Tp4g17550, Tp4g17810, Tp4g21430, Tp4g22000, Tp4g22800, Tp4g23000, Tp4g23730, Tp4g25350, Tp5g02530, Tp5g04960, Tp5g06500, Tp5g09950, Tp5g11360, Tp5g11370,
Tp5g12290, Tp5g13520, Tp5g13580, Tp5g18460, Tp5g21070, Tp5g22050, Tp5g24130, Tp5g24520, Tp5g24890, Tp5g25060, Tp5g26240, Tp5g27000, Tp5g28270, Tp5g30250, Tp5g30810, Tp5g31480, Tp5g33290, Tp5g34710, Tp6g01150, Tp6g03040, Tp6g03320, Tp6g04050, Tp6g04310, Tp6g11000, Tp6g13340,
Tp6g15500, Tp6g15620, Tp6g16840, Tp6g17800, Tp6g17980, Tp6g17990, Tp6g19920, Tp6g19930, Tp6g22150, Tp6g22380, Tp6g23320, Tp6g24280, Tp6g24380, Tp6g27530, Tp6g27570, Tp6g27970, Tp6g31080, Tp6g31110, Tp6g32810, Tp6g34090, Tp6g39800, Tp7g00260, Tp7g12120, Tp7g15350, Tp7g17420,
Tp7g18770, Tp7g22740, Tp7g24700, Tp7g25520, Tp7g26320, Tp7g26840, Tp7g28040, Tp7g31200, Tp7g34070, Tp7g34740, Tp7g36770, Tp7g37570

Regulon: Tp2g19650 targets
